TJP2
Organism: Homo sapiens

Predicted complexes listed under this subunit:
- MYLK, TJP2 [hu.MAP3]
- PPIP5K2, TJP2 [hu.MAP]